Proline biosynthesis I

Organism: Oryza meridionalis
Source: Plant Reactome R-OME-1119631; GO: L-proline biosynthetic process (GO:0055129)

Inferred computationally, by protein orthology, from the curated rice pathway; names of forms and residue numbers follow that pathway's proteins.

Parent pathway: Amino acid biosynthesis

Steps in order:

1. glutamate 5-kinase
L-Glu + ATP => L-glutamate-5-phosphate + ADP
Takes place in: cytosol
Catalysed by: OMERI05G16480, glutamate 5-kinase activity (EC 2.7.2.11)
Where:
  L-Glu = L-glutamate(1-)
  L-glutamate-5-phosphate = L-gamma-glutamyl phosphate
Follows, from another pathway: Glutaminase (in Citrulline biosynthesis)
Followed by: step 2

2. glutamate-5-semialdehyde dehydrogenase
L-glutamate-5-phosphate + NADPH + H+ => L-Glu5S + Pi + NADP+
Takes place in: cytosol
Catalysed by: OMERI05G16480, glutamate-5-semialdehyde dehydrogenase (NADP+) activity (EC 1.2.1.41)
Where:
  L-Glu5S = L-glutamic 5-semialdehyde zwitterion

Participating genes (1): OMERI05G16480